One subsystem of EMBL GEMs Thermoactinomyces daqus H 18, a genome-scale metabolic model of Thermoactinomyces daqus H 18: 3 reactions and 3 genes.
The model file names no subsystems; reactions are grouped by the subsystem or pathway that their identifiers have in BiGG, VMH, KEGG or MetaCyc, so a group may be only a fragment of its pathway.

1. Adenylate kinase (d form)
   DAMP + DATP <=> 2 DADP  (cytosol)
   Genes: WP_033100596.1

2. Nucleoside-diphosphate kinase (ATP dIDP), EC 2.7.4.6
   ATP + DIDP => ADP + DITP  (cytosol)
   Genes: WP_033101428.1

3. Sulfate adenylyltransferase, EC 2.7.7.4
   ATP + H+ + Sulfate => Adenosine 5'-phosphosulfate + Diphosphate  (cytosol)
   Genes: WP_033099112.1

Genes: WP_033100596.1, WP_033101428.1, WP_033099112.1

Subsystem: Nucleotides